Thymidylate biosynthesis in Salipiger abyssi JLT2014

Genome GCF_001975705.1 (Alphaproteobacteria); 4 of 7 orthologous groups present.

- Dcd, dCTP deaminase (COG0717; EC 3.5.4.13): Ga0080574_RS20885 (WP_076704020.1, 358 aa)
- Dut, dUTP pyrophosphatase (dUTPase) (COG0756; EC 3.6.1.23): Ga0080574_RS08100 (WP_076696854.1, 145 aa)
- ThyX, Thymidylate synthase, FAD-dependent (COG1351; EC 2.1.1.148): Ga0080574_RS16930 (WP_076702462.1, 304 aa)
- Tmk, Thymidylate kinase (COG0125; EC 2.7.4.9): Ga0080574_RS18380 (WP_076703059.1, 208 aa)
Not found in this genome: NrdD (COG1328), Dut2 (COG4508), ThyA (COG0207)
